# Ethylbenzene degradation - Achromobacter denitrificans
KEGG pathway adt00642
Organism: Achromobacter denitrificans (Prokaryotes > Bacteria > Betaproteobacteria > Achromobacter)
Projected from a reference pathway through KEGG orthologs, so not all of it need apply to this organism.
Class: Metabolism > Xenobiotics biodegradation and metabolism

Reactions
* Ethylbenzene => Styrene. Ethylbenzene <=> Styrene + 2 H+ (R05424, EC 1.14.12.12). Catalysed by naphthalene 1,2-dioxygenase ferredoxin component: APT56_05005.
* Ethylbenzene => (S)-1-Phenylethanol. Ethylbenzene + Oxygen + NADH + H+ <=> (S)-1-Phenylethanol + NAD+ + H2O (R05425, EC 1.14.12.12). Catalysed by naphthalene 1,2-dioxygenase ferredoxin component: APT56_05005.
* Acetophenone => 2-Hydroxyacetophenone. 2 Acetophenone + Oxygen <=> 2 2-Hydroxyacetophenone (R05427, EC 1.14.12.12). Catalysed by naphthalene 1,2-dioxygenase ferredoxin component: APT56_05005.
* Benzoylacetyl-CoA => Acetyl-CoA + Benzoyl-CoA. Benzoylacetyl-CoA + CoA <=> Benzoyl-CoA + Acetyl-CoA (R05506, EC 2.3.1.16). Catalysed by acetyl-CoA acyltransferase: APT56_16320, APT56_17610, APT56_20030, APT56_26300.
* (S)-1-Phenylethanol => Acetophenone. (S)-1-Phenylethanol + Oxygen + NADH + H+ <=> Acetophenone + NAD+ + 2 H2O (R05426, EC 1.14.12.12). Catalysed by naphthalene 1,2-dioxygenase ferredoxin component: APT56_05005.
